AGORA2 Alistipes onderdonkii ERR1022348: genome-scale metabolic model of Alistipes onderdonkii ERR1022348 (version 2.01)
AGORA2 reconstructs the metabolism of human-associated microbes: drafts from KBase/ModelSEED refined with the DEMETER pipeline (Heinken et al. 2023, PMID 36658342).

The model has 1015 reactions, 985 metabolites and 493 genes. Metabolites by compartment: cytosol 805, extracellular space 90, periplasm 90.

Subsystems (reactions, genes):
- Transport, periplasmatic: 184, 0
- Glycerophospholipid metabolism: 101, 22
- Exchange/demand reaction: 96, 96
- Fatty acid synthesis: 92, 12
- Nucleotide interconversion: 41, 21
- Cell wall biosynthesis: 40, 19
- Lipopolysaccharide biosynthesis: 30, 11
- Pyrimidine synthesis: 23, 16
- Glycolysis/gluconeogenesis: 22, 24
- Valine, leucine, and isoleucine metabolism: 20, 10
- Folate metabolism: 19, 12
- Peptide metabolism: 18, 3
- Citric acid cycle: 15, 12
- Glycine, serine, alanine, and threonine metabolism: 15, 18
- NAD metabolism: 14, 10
- Pyruvate metabolism: 13, 13
- Methionine and cysteine metabolism: 13, 9
- Ubiquinone and other terpenoid-quinone biosynthesis: 13, 0
- Histidine metabolism: 13, 12
- Terpenoid backbone biosynthesis: 13, 7
- Pentose phosphate pathway: 13, 17
- Arginine and proline metabolism: 12, 12
- Purine synthesis: 12, 11
- Phenylalanine metabolism: 11, 10
- Fructose and mannose metabolism: 11, 15
- Aminosugar metabolism: 10, 16
- CoA synthesis: 10, 7
- Starch and sucrose metabolism: 10, 15
- Vitamin B2 metabolism: 10, 10
- Purine catabolism: 8, 6
- Alanine and aspartate metabolism: 8, 9
- Pyrimidine catabolism: 8, 4
- Vitamin B6 metabolism: 7, 7
- Reactions with no subsystem: 7, 0
- Vitamin B12 metabolism: 6, 0
- Glutamate metabolism: 6, 10
- Propanoate metabolism: 5, 9
- Plant polysaccharide degradation: 5, 3
- Lysine metabolism: 5, 4
- Galactose metabolism: 5, 9
- Urea cycle: 4, 3
- Cholesterol metabolism: 4, 2
- Inositol phosphate metabolism: 4, 3
- Fatty acid oxidation: 3, 5
- Nucleotide salvage pathway: 3, 2
- Tyrosine metabolism: 3, 5
- ROS detoxification: 3, 5
- Pentose and glucuronate interconversions: 2, 2
- Glutathione metabolism: 2, 3
- Butanoate metabolism: 2, 2
- Nucleotide sugar metabolism: 2, 9
- Glyoxylate and dicarboxylate metabolism: 2, 2
- Oxidative phosphorylation: 2, 0
- Thiamine metabolism: 2, 2
- Aminobenzoate degradation: 1, 2
- Beta-alanine metabolism: 1, 1
- Benzoate degradation: 1, 1
- Methane metabolism: 1, 3
- tRNA Charging: 1, 1
- Tetrahydrobiopterin metabolism: 1, 1
- Miscellaneous: 1, 0
- Drug metabolism: 1, 0
- Squalene and cholesterol synthesis: 1, 1
- Unassigned: 1, 2
- Others: 1, 1
- Sulfur metabolism: 1, 1
- Tryptophan metabolism: 1, 0